Organism: Paracoccus sanguinis. Proteins placed by automatic annotation (unreviewed entries).

Sub-pathway: XMP from IMP
Step 1 of 1: IMP dehydrogenase (EC 1.1.1.205). Genes: guaB (SAMN05444276_101198, A0A099G0M2)
  IMP + NAD(+) + H2O = XMP + NADH + H(+) [RHEA:11708]

Pathway: XMP biosynthesis via de novo pathway (purine metabolism) in Paracoccus sanguinis.
